UDP-α-D-glucuronate biosynthesis (from UDP-glucose)

Organism: Ruegeria pomeroyi DSS-3
Source: RPOM246200Cyc 24.0 (computationally predicted pathway/genome database)

Reaction steps:
1. UDP-α-D-glucose + H2O + 2 NAD+ => UDP-α-D-glucuronate + 2 NADH + 3 H+ (EC 1.1.1.22; UGD-RXN)
   enzyme: UDP-glucose/GDP-mannose dehydrogenase, encoded by SPO_RS02805

Genes (1): SPO_RS02805

Identifier: PWY-7346
Synonyms: UDP-α-D-glucuronate biosynthesis; UDP-glucuronic acid biosynthesis (from UDP-glucose); UDP-GlcA biosynthesis
Pathway class: UDP-sugar Biosynthesis
Evidence: computational
